# Araha.4940s0002 targets

Organism: Arabidopsis halleri
Source: PlantRegMap
Method: promoter motif matches that lie in conserved elements or pass the FunTFBS conservation filter

Targets with a functional binding site (FunTFBS) (13):
Araha.21360s0004, Araha.12090s0004, Araha.23752s0006, Araha.18939s0005, Araha.0118s0010, Araha.1484s0005, Araha.16550s0001, Araha.13532s0008, Araha.23593s0005, Araha.1876s0001, Araha.4834s0004, Araha.4834s0003, Araha.3450s0006

Targets with a motif in a conserved element (75):
Araha.1790s0008, Araha.28223s0002, Araha.18459s0017, Araha.1976s0006, Araha.13516s0014, Araha.1084s0039, Araha.3362s0049, Araha.1084s0032, Araha.12210s0010, Araha.19157s0007, Araha.30022s0006, Araha.25051s0007, Araha.9089s0002, Araha.3774s0009, Araha.28036s0002, Araha.0568s0006, Araha.15691s0001, Araha.18756s0003, Araha.28394s0004, Araha.56374s0004, Araha.1192s0006, Araha.7188s0001, Araha.0661s0008, Araha.3362s0050, Araha.9679s0007,
Araha.31350s0002, Araha.5556s0003, Araha.49879s0007, Araha.8092s0002, Araha.4197s0008, Araha.13412s0006, Araha.35580s0001, Araha.0005s0003, Araha.6604s0006, Araha.45809s0001, Araha.4056s0003, Araha.8919s0003, Araha.0146s0003, Araha.11581s0002, Araha.16525s0001, Araha.13695s0002, Araha.30043s0006, Araha.1138s0030, Araha.6928s0006, Araha.0418s0004, Araha.7513s0009, Araha.2660s0004, Araha.7834s0014, Araha.2249s0008, Araha.14182s0005,
Araha.0152s0008, Araha.19744s0002, Araha.6699s0011, Araha.16799s0002, Araha.14705s0004, Araha.18277s0006, Araha.20073s0007, Araha.0656s0009, Araha.14169s0001, Araha.19508s0001, Araha.8671s0008, Araha.17006s0009, Araha.8671s0009, Araha.26713s0003, Araha.9182s0011, Araha.24227s0004, Araha.5353s0004, Araha.8689s0025, Araha.8378s0009, Araha.5052s0001, Araha.5299s0003, Araha.0367s0003, Araha.6467s0015, Araha.14898s0002, Araha.17080s0014
